DUMP biosynthesis in Rhodotorula diobovata

Class: Pyrimidine metabolism. Proteins placed by automatic annotation (unreviewed entries).

Sub-pathway: dUMP from dCTP (dUTP route)
Step 2 of 2: dUTP diphosphatase (EC 3.6.1.23). Genes: DMC30DRAFT_399057 (A0A5C5FTH9)
  dUTP + H2O = dUMP + diphosphate + H(+) [RHEA:10248]
